L-serine biosynthesis in Azospirillum oryzae

Class: Amino-acid biosynthesis. Proteins placed by automatic annotation (unreviewed entries).

Sub-pathway: L-serine from 3-phospho-D-glycerate
Step 1 of 3: phosphoglycerate dehydrogenase (EC 1.1.1.95); 2-oxoglutarate reductase (EC 1.1.1.399). Genes: serA (HUE56_19045, A0A6N1ALW7)
  (2R)-3-phosphoglycerate + NAD(+) = 3-phosphooxypyruvate + NADH + H(+) [RHEA:12641]
  (R)-2-hydroxyglutarate + NAD(+) = 2-oxoglutarate + NADH + H(+) [RHEA:49612]
Step 2 of 3: phosphoserine transaminase (EC 2.6.1.52). Genes: HUE56_02070 (A0A6N1ACS0)
  O-phospho-L-serine + 2-oxoglutarate = 3-phosphooxypyruvate + L-glutamate [RHEA:14329]
Step 3 of 3: phosphoserine phosphatase (EC 3.1.3.3). Genes: serB (HUE56_13725, A0A6N1AIH2)
  O-phospho-L-serine + H2O = L-serine + phosphate [RHEA:21208]
  O-phospho-D-serine + H2O = D-serine + phosphate [RHEA:24873]
